Organism: Lupinus albus
Source: MapMan bin assignment (PLAZA 5.0)

Genes assigned to this bin (1):
- Lalb_Chr10g0096961

MapMan bin: RNA biosynthesis > RNA polymerase II-dependent transcription > transcription elongation > ELONGATOR transcription elongation complex > associated regulatory component DRL1
Identifier: 15.3.5.2.7
Parent bin: RNA biosynthesis > RNA polymerase II-dependent transcription > transcription elongation > ELONGATOR transcription elongation complex
